Coenzyme metabolism > thiamine pyrophosphate biosynthesis > thiamine diphosphokinase
Miscanthus sinensis, MapMan bin assignment (PLAZA 5.0)

Identifier: 7.2.3
Parent bin: Coenzyme metabolism > thiamine pyrophosphate biosynthesis

Genes assigned to this bin (5):
Misin16G123800 Misin06G143200 Misin05G152300 Misin05G401500 Misin06G369200
